Organism: Setaria italica

Inferred computationally, by protein orthology, from the curated rice pathway; names of forms and residue numbers follow that pathway's proteins.

Steps (the source gives no order; links and order are inferred where one step's product is used by another):

Step 1: Formation of Hd3a:14-3-3protein heterotetramer
Reaction: 2 Homologues of GF14C + 2 Homologues of Hd3a -> Hd3a:GF14C heterotetramer
Compartment: cytosol
Where:
  Homologues of GF14C = any of LOC101754220, LOC101760336
  Homologues of Hd3a = any of LOC101767043, LOC101767579, SETIT_008120mg
  Hd3a:GF14C heterotetramer = complex of 2 Homologues of GF14C, 2 Homologues of Hd3a
Next: step 2

Step 2: Translocation of Hd3a:14-3-3 protein heterotetramer
Reaction: Hd3a:GF14C heterotetramer -> Hd3a:GF14C heterotetramer
Compartment: cytosol

Step 3: Translocation of FDML1:FDML2 heterodimer
Reaction: FDML1:FDML2 heterodimer -> FDML1:FDML2 heterodimer
Compartment: cytosol
Where:
  FDML1:FDML2 heterodimer = complex of LOC101776656, Ghost homologue of FDML2

Step 4: Formation of MADS14:MADS15 heterodimer
Reaction: FUL1 + FUL2 -> MADS14:MADS15 heterodimer
Compartment: nucleoplasm
Where:
  MADS14:MADS15 heterodimer = complex of FUL1, FUL2

Members (8): FUL1, FUL2, LOC101754220, LOC101760336, LOC101767043, LOC101767579, LOC101776656, SETIT_008120mg

These steps make up the pathway: Flower development
Plant Reactome R-SIT-9609102; GO: flower development (GO:0009908)

Parent pathway: Reproductive structure development